Cell cycle organisation > DNA replication > initiation
Malus domestica, MapMan bin assignment (PLAZA 5.0)

Identifier: 13.2.2
Parent bin: Cell cycle organisation > DNA replication
Child terms with annotated genes: Cell cycle organisation > DNA replication > initiation > auxiliary factor (CDC45) (2); Cell cycle organisation > DNA replication > initiation > MCM8-9 auxiliary complex (2); Cell cycle organisation > DNA replication > initiation > CDC45-recruitment factor (MCM10) (1); Cell cycle organisation > DNA replication > initiation > replicated DNA checkpoint protein (TopBP1) (2); Cell cycle organisation > DNA replication > initiation > GINS DNA replication fork maintenance complex (6)

Cell cycle organisation > DNA replication > initiation > auxiliary factor (CDC45) (2):
- MD05G1172300
- MD10G1160500

Cell cycle organisation > DNA replication > initiation > MCM8-9 auxiliary complex (2):
MD05G1047800, MD04G1104500

Cell cycle organisation > DNA replication > initiation > CDC45-recruitment factor (MCM10) (1):
MD10G1095100

Cell cycle organisation > DNA replication > initiation > replicated DNA checkpoint protein (TopBP1) (2):
- MD03G1296700
- MD11G1316200

Cell cycle organisation > DNA replication > initiation > GINS DNA replication fork maintenance complex (6):
- MD13G1151200
- MD01G1152600
- MD01G1134500
- MD07G1199100
- MD16G1152100
- MD17G1206800
